Pathway: Porphyrin metabolism - Bacillus bombysepticus
KEGG pathway bby00860
Organism: Bacillus bombysepticus (Prokaryotes > Bacteria > Bacilli > Bacillus)
The steps and any description are KEGG's general ones. This genome's genes are matched to them by orthology.
Class: Metabolism > Metabolism of cofactors and vitamins

Heme biosynthesis, bacteria, glutamyl-tRNA => coproporphyrin III => heme (module M00926, complete in this genome)
(1) L-Glutamyl-tRNA(Glu) => (S)-4-Amino-5-oxopentanoate. L-Glutamyl-tRNA(Glu) + NADPH + H+ <=> (S)-4-Amino-5-oxopentanoate + tRNA(Glu) + NADP+ (R04109, EC 1.2.1.70). Catalysed by glutamyl-tRNA reductase: CY96_21510.
(2) (S)-4-Amino-5-oxopentanoate => 5-Aminolevulinate. 5-Aminolevulinate <=> (S)-4-Amino-5-oxopentanoate (R02272, EC 5.4.3.8). Catalysed by glutamate-1-semialdehyde 2,1-aminomutase: CY96_01715, CY96_21485.
(3) 5-Aminolevulinate => Porphobilinogen. 2 5-Aminolevulinate <=> Porphobilinogen + 2 H2O (R00036, EC 4.2.1.24). Catalysed by porphobilinogen synthase: CY96_21490.
(4) Porphobilinogen => Hydroxymethylbilane. 4 Porphobilinogen + H2O <=> Hydroxymethylbilane + 4 Ammonia (R00084, EC 2.5.1.61). Catalysed by hydroxymethylbilane synthase: CY96_21500.
(5) Hydroxymethylbilane => Uroporphyrinogen III. Hydroxymethylbilane <=> Uroporphyrinogen III + H2O (R03165, EC 4.2.1.75). Catalysed by uroporphyrinogen-III synthase: CY96_21495; uroporphyrinogen III methyltransferase / synthase: CY96_09800.
(6) Uroporphyrinogen III => Coproporphyrinogen III. Uroporphyrinogen III <=> Coproporphyrinogen III + 4 CO2 (R03197, EC 4.1.1.37). Catalysed by uroporphyrinogen decarboxylase: CY96_04635.
(7) Coproporphyrinogen III => Coproporphyrin III. Coproporphyrinogen III + 3 Oxygen <=> Coproporphyrin III + 3 Hydrogen peroxide (R04178, EC 1.3.3.15). Catalysed by protoporphyrinogen/coproporphyrinogen III oxidase: CY96_04645, CY96_10850.
(8) Coproporphyrin III => Fe-coproporphyrin III. Fe-coproporphyrin III + 2 H+ <=> Coproporphyrin III + Fe2+ (R11329, EC 4.99.1.9). Catalysed by protoporphyrin/coproporphyrin ferrochelatase: CY96_04640, CY96_04985.
(9) Fe-coproporphyrin III => Heme. Fe-coproporphyrin III + 2 Hydrogen peroxide <=> Heme + 2 CO2 + 4 H2O (R11522, EC 1.3.98.5). Catalysed by hydrogen peroxide-dependent heme synthase: CY96_26065.

Siroheme biosynthesis, glutamyl-tRNA => siroheme (module M00846, complete in this genome)
(1) L-Glutamyl-tRNA(Glu) => (S)-4-Amino-5-oxopentanoate. Reaction R04109 (CY96_21510), as in step 1 of module M00926.
(2) (S)-4-Amino-5-oxopentanoate => 5-Aminolevulinate. Reaction R02272 (CY96_01715, CY96_21485), as in step 2 of module M00926.
(3) 5-Aminolevulinate => Porphobilinogen. Reaction R00036 (CY96_21490), as in step 3 of module M00926.
(4) Porphobilinogen => Hydroxymethylbilane. Reaction R00084 (CY96_21500), as in step 4 of module M00926.
(5) Hydroxymethylbilane => Uroporphyrinogen III. Reaction R03165 (CY96_21495, CY96_09800), as in step 5 of module M00926.
(6) Uroporphyrinogen III => Precorrin 2. 2 S-Adenosyl-L-methionine + Uroporphyrinogen III <=> 2 S-Adenosyl-L-homocysteine + Precorrin 2 (R03194, EC 2.1.1.107). Catalysed by uroporphyrin-III C-methyltransferase: CY96_06300; uroporphyrinogen III methyltransferase / synthase: CY96_09800.
(7) Precorrin 2 => Sirohydrochlorin. Precorrin 2 + NAD+ <=> Sirohydrochlorin + NADH + H+ (R03947, EC 1.3.1.76). Catalysed by precorrin-2 dehydrogenase: CY96_06310, CY96_09790.
(8) Sirohydrochlorin => Siroheme. Siroheme + 2 H+ <=> Fe2+ + Sirohydrochlorin (R02864, EC 4.99.1.4). Catalysed by sirohydrochlorin ferrochelatase: CY96_06305.

Heme biosynthesis, plants and bacteria, glutamate => heme (module M00121, partly present)
(1) L-Glutamate => L-Glutamyl-tRNA(Glu). Reaction R05578. No gene is listed for this step.
(2) L-Glutamyl-tRNA(Glu) => (S)-4-Amino-5-oxopentanoate. Reaction R04109 (CY96_21510), as in step 1 of module M00926.
(3) (S)-4-Amino-5-oxopentanoate => 5-Aminolevulinate. Reaction R02272 (CY96_01715, CY96_21485), as in step 2 of module M00926.
(4) 5-Aminolevulinate => Porphobilinogen. Reaction R00036 (CY96_21490), as in step 3 of module M00926.
(5) Porphobilinogen => Hydroxymethylbilane. Reaction R00084 (CY96_21500), as in step 4 of module M00926.
(6) Hydroxymethylbilane => Uroporphyrinogen III. Reaction R03165 (CY96_21495, CY96_09800), as in step 5 of module M00926.
(7) Uroporphyrinogen III => Coproporphyrinogen III. Reaction R03197 (CY96_04635), as in step 6 of module M00926.
(8) Coproporphyrinogen III => Protoporphyrinogen IX. Coproporphyrinogen III + 2 S-Adenosyl-L-methionine <=> Protoporphyrinogen IX + 2 CO2 + 2 L-Methionine + 2 5'-Deoxyadenosine (R06895, EC 1.3.98.3). Catalysed by oxygen-independent coproporphyrinogen III oxidase: CY96_03635, CY96_20765.
(9) Protoporphyrinogen IX => Protoporphyrin. Protoporphyrinogen IX + 3 Oxygen <=> Protoporphyrin + 3 Hydrogen peroxide (R03222, EC 1.3.3.4). Catalysed by protoporphyrinogen/coproporphyrinogen III oxidase: CY96_04645, CY96_10850.
(10) Protoporphyrin => Heme. Protoporphyrin + Fe2+ <=> Heme + 2 H+ (R00310, EC 4.98.1.1). Catalysed by protoporphyrin/coproporphyrin ferrochelatase: CY96_04640, CY96_04985.

Further reactions
* Cob(II)yrinate a,c diamide => Adenosyl cobyrinate a,c diamide. 2 ATP + 2 Cob(II)yrinate a,c diamide + [Reduced NADPH---hemoprotein reductase] <=> 2 Triphosphate + 2 Adenosyl cobyrinate a,c diamide + [Oxidized NADPH---hemoprotein reductase] (R12184, EC 2.5.1.17). Catalysed by cob(I)alamin adenosyltransferase: CY96_06560.
* Cob(I)yrinate a,c diamide => Adenosyl cobyrinate a,c diamide. Cob(I)yrinate a,c diamide + ATP <=> Adenosyl cobyrinate a,c diamide + Triphosphate (R05220, EC 2.5.1.17). Catalysed by cob(I)alamin adenosyltransferase: CY96_06560.
* Uroporphyrinogen I => Coproporphyrinogen I. Uroporphyrinogen I <=> Coproporphyrinogen I + 4 CO2 (R04972, EC 4.1.1.37). Catalysed by uroporphyrinogen decarboxylase: CY96_04635.
* Fe2+ => Fe3+. Oxygen + 4 Fe2+ + 4 H+ <=> 4 Fe3+ + 2 H2O (R00078, EC 1.16.3.1). Catalysed by bacterioferritin: CY96_04295.
* Heme => Heme O. Heme + H2O + trans,trans-Farnesyl diphosphate <=> Heme O + Diphosphate (R07411, EC 2.5.1.141). Catalysed by heme o synthase: CY96_18805.
* Heme O => Heme A. Heme O + H2O + 2 Acceptor <=> Heme A + 2 Reduced acceptor (R07412, EC 1.17.99.9). Catalysed by heme a synthase: CY96_18810.
* Heme => 5-Oxo-delta-bilirubin + Fe2+. Heme + 5 Reduced acceptor + 4 Oxygen <=> 5-Oxo-delta-bilirubin + Fe2+ + Formaldehyde + 5 Acceptor + 4 H2O (R10468, EC 1.14.99.48). Catalysed by heme oxygenase (staphylobilin-producing): CY96_13690, CY96_21850.
* Cob(I)alamin => Cobamide coenzyme. ATP + Cob(I)alamin <=> Triphosphate + Cobamide coenzyme (R01492, EC 2.5.1.17). Catalysed by cob(I)alamin adenosyltransferase: CY96_06560.
* Cobinamide => Adenosyl cobinamide. ATP + Cobinamide <=> Triphosphate + Adenosyl cobinamide (R07268, EC 2.5.1.17). Catalysed by cob(I)alamin adenosyltransferase: CY96_06560.

Modules complete in this genome
* Siroheme biosynthesis, glutamyl-tRNA => siroheme (M00846)
* Heme biosynthesis, bacteria, glutamyl-tRNA => coproporphyrin III => heme (M00926)
